# Protein biosynthesis > organelle machinery > plastidial ribosome biogenesis > large ribosomal subunit proteome > component bL32c

Organism: Spirodela polyrhiza
Source: MapMan bin assignment (MapMan store resource 545)

Genes assigned to this bin (1):
- yp_004769677.1

Identifier: 17.6.2.2.27
Parent bin: Protein biosynthesis > organelle machinery > plastidial ribosome biogenesis > large ribosomal subunit proteome
